Thymidylate biosynthesis in Melittangium boletus DSM 14713

Genome GCF_002305855.1 (Myxococcota); 4 of 7 orthologous groups present.

- Dcd, dCTP deaminase (COG0717; EC 3.5.4.13): MEBOL_RS05780 (WP_095976461.1, 192 aa)
- Dut, dUTP pyrophosphatase (dUTPase) (COG0756; EC 3.6.1.23): MEBOL_RS05890 (WP_095976482.1, 151 aa)
- ThyA, Thymidylate synthase (COG0207; EC 2.1.1.45): MEBOL_RS08205 (WP_095976892.1, 264 aa)
- Tmk, Thymidylate kinase (COG0125; EC 2.7.4.9): MEBOL_RS03610 (WP_095976090.1, 567 aa), MEBOL_RS26045 (WP_095979992.1, 560 aa), MEBOL_RS33525 (WP_095981243.1, 225 aa)
Not found in this genome: NrdD (COG1328), Dut2 (COG4508), ThyX (COG1351)
